Organism: Selaginella moellendorffii
Source: MapMan bin assignment (PLAZA 5.0)

Genes assigned to this bin (1):
- SMO118G0383

MapMan bin: Photosynthesis > photophosphorylation > photosystem I > assembly and maintenance > assembly factor (HCF101)
Identifier: 1.1.4.3.1
Parent bin: Photosynthesis > photophosphorylation > photosystem I > assembly and maintenance
